Organism: Gallus gallus

Inferred computationally, by protein orthology, from the curated human pathway; names of forms and residue numbers follow that pathway's proteins.

Steps (the source gives no order):

(1) PIAS2,3,4 SUMOylate RORA with SUMO1
Inputs: SUMO1:C93-UBE2I + RORA
Outputs: UBE2I + monoSUMO1-K240-RORA
Compartment: nucleoplasm
Catalyst: PIAS2-2,PIAS3,PIAS4, SUMO transferase activity
Where:
  SUMO1:C93-UBE2I = complex of SUMO1-C93-UBE2I, UBE2I-G97-SUMO1
  SUMO1-C93-UBE2I: with S-(glycyl)-L-cysteine (Cys-Gly) at 93
  UBE2I-G97-SUMO1: with S-(glycyl)-L-cysteine (Cys-Gly) at 97
  monoSUMO1-K240-RORA: with sumoylated lysine at 240
  PIAS2-2,PIAS3,PIAS4 = any of PIAS2-1 (RCJMB04_24l12), PIAS3, PIAS4
Evidence (PubMed): 19041634
Follows, from another pathway: Transfer of SUMO1 from E1 to UBE2I (UBC9)

(2) PIAS1,2-1 SUMOylate NR5A2 with SUMO1
Inputs: NR5A2:cis-bicyclo(3.3.0)oct-2-ene + SUMO1:C93-UBE2I
Outputs: monoSUMO1-NR5A2:cis-bicyclo(3.3.0)oct-2-ene + UBE2I
Compartment: nucleoplasm
Catalyst: PIAS1,2-1, SUMO transferase activity
Where:
  NR5A2:cis-bicyclo(3.3.0)oct-2-ene = complex of NR5A2-1, GR8470
  GR8470 = bicyclo[3.3.0]oct-2-ene
  monoSUMO1-NR5A2:cis-bicyclo(3.3.0)oct-2-ene = complex of monoSUMO1-K270-NR5A2-2, GR8470
  monoSUMO1-K270-NR5A2-2: with sumoylated lysine at 270
  PIAS1,2-1 = any of PIAS1, PIAS2-1 (RCJMB04_24l12)
Evidence (PubMed): 19692572, 20159957, 15923626
Follows, from another pathway: Transfer of SUMO1 from E1 to UBE2I (UBC9)

(3) HDAC4 SUMOylates NR1H3 (LXRalpha) with SUMO2,3
Inputs: 2 SUMO2:UBE2I + NR1H3:hydroxycholesterol
Outputs: 2 UBE2I + SUMO2,3-NR1H3:hydroxysterol
Compartment: nucleoplasm
Catalyst: HDAC4, SUMO transferase activity
Where:
  SUMO2:UBE2I = complex of SUMO2-C93-UBE2I, UBE2I-G93-SUMO2
  SUMO2-C93-UBE2I: with S-(glycyl)-L-cysteine (Cys-Gly) at 93
  UBE2I-G93-SUMO2: with S-(glycyl)-L-cysteine (Cys-Gly) at 93
  NR1H3:hydroxycholesterol = complex of NR1H3-1, 22beta-HC, 24-HC
  22beta-HC, 24-HC = any of 22beta-hydroxycholesterol, 24-hydroxycholesterol
  22beta-hydroxycholesterol = (22S)-22-hydroxycholesterol
  24-hydroxycholesterol = (24S)-24-hydroxycholesterol
  SUMO2,3-NR1H3:hydroxysterol = complex of polySUMO2,3-NR1H3, 22beta-HC, 24-HC
  polySUMO2,3-NR1H3: with sumoylated lysine
Evidence (PubMed): 17218271

(4) PIAS2-2 SUMOylates THRA with SUMO1
Inputs: THRA + 2 SUMO1:C93-UBE2I
Outputs: 2 UBE2I + monoSUMO1-K283,K389-THRA-2
Compartment: nucleoplasm
Catalyst: PIAS2-1 (RCJMB04_24l12), SUMO transferase activity
Where:
  monoSUMO1-K283,K389-THRA-2: with sumoylated lysine at 283, sumoylated lysine at 389
Evidence (PubMed): 22930759
Follows, from another pathway: Transfer of SUMO1 from E1 to UBE2I (UBC9)

(5) SUMOylation of RARA with SUMO2
Inputs: 6 SUMO2:UBE2I + RARA
Outputs: polySUMO2-K166,K171,K399-RARA + 6 UBE2I
Compartment: nucleoplasm
Catalyst: SUMO2:UBE2I, SUMO transferase activity (active unit: UBE2I)
Where:
  polySUMO2-K166,K171,K399-RARA: with sumoylated lysine at 166, sumoylated lysine at 171, sumoylated lysine at 399
Evidence (PubMed): 19850744

(6) SUMOylation of NR3C1 (GR) with SUMO1
Inputs: 4 SUMO1:C93-UBE2I + NR3C1:(ALDO,11DCORST,CORST,CORT) dimer
Outputs: 2SUMO1:NR3C1:Glucocorticoid ligand dimer + 4 UBE2I
Compartment: nucleoplasm
Catalyst: SUMO1:C93-UBE2I, SUMO transferase activity (active unit: UBE2I)
Where:
  NR3C1:(ALDO,11DCORST,CORST,CORT) dimer = complex of 2 NR3C1:(ALDO,11DCORST,CORST,CORT)
  NR3C1:(ALDO,11DCORST,CORST,CORT) = complex of NR3C1-1, (NR3C1 ligand)
  (NR3C1 ligand) = any of ALDO, 11DCORST, CORST, CORT
  ALDO = aldosterone
  11DCORST = 11-deoxycorticosterone
  CORST = corticosterone
  CORT = cortisol
  2SUMO1:NR3C1:Glucocorticoid ligand dimer = complex of 2 2SUMO1:NR3C1:Glucocorticoid ligand
  2SUMO1:NR3C1:Glucocorticoid ligand = complex of SUMO1-K277,K293-NR3C1, (NR3C1 ligand)
  SUMO1-K277,K293-NR3C1: with sumoylated lysine at 277, sumoylated lysine at 293
Evidence (PubMed): 25114211, 12144530
Follows, from another pathway: Transfer of SUMO1 from E1 to UBE2I (UBC9)

(7) PIAS1,3 SUMOylates NR5A1 with SUMO2
Inputs: 4 SUMO2:UBE2I + NR5A1
Outputs: polySUMO2-K119,K194-NR5A1 + 4 UBE2I
Compartment: nucleoplasm
Catalyst: PIAS1,3, SUMO transferase activity
Where:
  polySUMO2-K119,K194-NR5A1: with sumoylated lysine at 119, sumoylated lysine at 194
  PIAS1,3 = any of PIAS1, PIAS3
Evidence (PubMed): 21467194, 15192092, 15192080

(8) PIAS3 SUMOylates PGR with SUMO1
Inputs: 3 SUMO1:C93-UBE2I + PGR
Outputs: 3 UBE2I + monoSUMO1-K7,K388,K531-PGR
Compartment: nucleoplasm
Catalyst: PIAS3, SUMO transferase activity
Where:
  monoSUMO1-K7,K388,K531-PGR: with sumoylated lysine at 7, sumoylated lysine at 388, sumoylated lysine at 531
Evidence (PubMed): 17717077, 19211567, 17020914
Follows, from another pathway: Transfer of SUMO1 from E1 to UBE2I (UBC9)

(9) PIAS4 SUMOylates VDR with SUMO2
Inputs: VDR + 2 SUMO2:UBE2I
Outputs: 2 UBE2I + polySUMO2-VDR
Compartment: nucleoplasm
Catalyst: PIAS4, SUMO transferase activity
Where:
  polySUMO2-VDR: with sumoylated lysine
Evidence (PubMed): 22564762

(10) PIAS1,3 SUMOylates NR5A1 with SUMO1
Inputs: NR5A1 + 2 SUMO1:C93-UBE2I
Outputs: 2 UBE2I + monoSUMO1-K119,K194-NR5A1
Compartment: nucleoplasm
Catalyst: PIAS1,3, SUMO transferase activity
Where:
  monoSUMO1-K119,K194-NR5A1: with sumoylated lysine at 119, sumoylated lysine at 194
Evidence (PubMed): 21467194, 15192092, 15192080
Follows, from another pathway: Transfer of SUMO1 from E1 to UBE2I (UBC9)

(11) PIAS1,3 SUMOylate ESR1 with SUMO1
Inputs: 5 SUMO1:C93-UBE2I + ESR1
Outputs: monoSUMO1-5K-ESR1 + 5 UBE2I
Compartment: nucleoplasm
Catalyst: PIAS1,3, SUMO transferase activity
Where:
  monoSUMO1-5K-ESR1: with sumoylated lysine at 266, sumoylated lysine at 268, sumoylated lysine at 299, sumoylated lysine at 302, sumoylated lysine at 303
Evidence (PubMed): 15961505
Follows, from another pathway: Transfer of SUMO1 from E1 to UBE2I (UBC9)

(12) SUMOylation of NR1H4 with SUMO1
Inputs: NR1H4:chenodeoxycholate + 2 SUMO1:C93-UBE2I
Outputs: monoSUMO1-NR1H4:chenodeoxycholate + 2 UBE2I
Compartment: nucleoplasm
Where:
  NR1H4:chenodeoxycholate = complex of FXR, CDCA
  CDCA = chenodeoxycholate
  monoSUMO1-NR1H4:chenodeoxycholate = complex of CDCA, SUMO1-K132,K289-NR1H4 (FXR)
  SUMO1-K132,K289-NR1H4 (FXR): with sumoylated lysine at 289, sumoylated lysine at 132
Evidence (PubMed): 19864602, 23546875
Follows, from another pathway: Transfer of SUMO1 from E1 to UBE2I (UBC9)

(13) PIAS1 SUMOylates NR3C2 (Mineralcorticoid Receptor) with SUMO1
Inputs: NR3C2-1 + 4 SUMO1:C93-UBE2I
Outputs: 4 UBE2I + monoSUMO1-K89,K399,K428.K494-NR3C2
Compartment: nucleoplasm
Catalyst: PIAS1, SUMO transferase activity
Where:
  monoSUMO1-K89,K399,K428.K494-NR3C2: with sumoylated lysine at 89, sumoylated lysine at 399, sumoylated lysine at 428, sumoylated lysine at 494
Evidence (PubMed): 17314004, 17105732, 14500761
Follows, from another pathway: Transfer of SUMO1 from E1 to UBE2I (UBC9)

(14) PIAS4 SUMOylates PPARA with SUMO1
Inputs: PPARA + SUMO1:C93-UBE2I
Outputs: UBE2I + monoSUMO1-K185-PPARA
Compartment: nucleoplasm
Catalyst: PIAS4, SUMO transferase activity
Where:
  monoSUMO1-K185-PPARA: with sumoylated lysine at 185
Evidence (PubMed): 19955185
Follows, from another pathway: Transfer of SUMO1 from E1 to UBE2I (UBC9)

(15) PIAS2,3,4 SUMOylate RORA with SUMO2
Inputs: 2 SUMO2:UBE2I + RORA
Outputs: polySUMO2-K240-RORA + 2 UBE2I
Compartment: nucleoplasm
Catalyst: PIAS2-2,PIAS3,PIAS4, SUMO transferase activity
Where:
  polySUMO2-K240-RORA: with sumoylated lysine at 240
Evidence (PubMed): 19041634

(16) PIAS1,2-1 SUMOylates AR with SUMO1
Inputs: AR + 2 SUMO1:C93-UBE2I
Outputs: monoSUMO1-K386,520-AR + 2 UBE2I
Compartment: nucleoplasm
Catalyst: PIAS1,2-1, SUMO transferase activity
Where:
  monoSUMO1-K386,520-AR: with sumoylated lysine at 386, sumoylated lysine at 520
Evidence (PubMed): 12077349, 12177000, 11121022
Follows, from another pathway: Transfer of SUMO1 from E1 to UBE2I (UBC9)

(17) SUMOylation of RXRA with SUMO1
Inputs: RXRA + SUMO1:C93-UBE2I
Outputs: monoSUMO1-K108-RXRA + UBE2I
Compartment: nucleoplasm
Catalyst: SUMO1:C93-UBE2I, SUMO transferase activity (active unit: UBE2I)
Where:
  monoSUMO1-K108-RXRA: with sumoylated lysine at 108
Evidence (PubMed): 16912044
Follows, from another pathway: Transfer of SUMO1 from E1 to UBE2I (UBC9)

(18) PIAS1 SUMOylates THRB with SUMO1
Inputs: 3 SUMO1:C93-UBE2I + THRB
Outputs: monoSUMO1-K50,K146,K443-THRB + 3 UBE2I
Compartment: nucleoplasm
Catalyst: PIAS1, SUMO transferase activity
Where:
  monoSUMO1-K50,K146,K443-THRB: with sumoylated lysine at 50, sumoylated lysine at 146, sumoylated lysine at 443
Evidence (PubMed): 22930759
Follows, from another pathway: Transfer of SUMO1 from E1 to UBE2I (UBC9)

Members (24): AR, ESR1, FXR, HDAC4, NR1H3, NR3C1, NR3C2, NR5A1, NR5A2, PGR, PIAS1, PIAS3, PIAS4, PPARA, RARA, RCJMB04_24l12, RORA, RXRA, SUMO1, SUMO2, THRA, THRB, UBE2I, VDR

Name of the pathway: SUMOylation of intracellular receptors
Reactome R-GGA-4090294

Parent pathway: SUMO E3 ligases SUMOylate target proteins

Evidence (PubMed): 21172431, 23810010, 22037188, 22438791